A KEGG organism pathway
Organism: Actinomyces urogenitalis (Prokaryotes > Bacteria > Actinomycetota > Actinomyces)
Derived from the reference map by orthology, which does not show that the pathway is active here.
Only part of this genome's gene assignments is listed here.

Reactions
  Thiamin monophosphate => Thiamin diphosphate. ATP + Thiamin monophosphate <=> ADP + Thiamin diphosphate (R00617, EC 2.7.4.16). Catalysed by thiamine-monophosphate kinase: R3I39_07075.
  Thiamin monophosphate => Thiamine. Thiamin monophosphate + H2O <=> Thiamine + Orthophosphate (R02135, EC 3.1.3.100). Catalysed by ribosome biogenesis GTPase / thiamine phosphate phosphatase: rsgA (R3I39_05085).
  Thiamin diphosphate => Thiamin monophosphate. Thiamin diphosphate + H2O <=> Thiamin monophosphate + Orthophosphate (R00615, EC 3.6.1.-). Catalysed by ribosome biogenesis GTPase / thiamine phosphate phosphatase: rsgA.
  Thiamin diphosphate => Thiamin triphosphate. Thiamin diphosphate + ADP <=> Thiamin triphosphate + AMP (R11319, EC 2.7.4.3). Catalysed by adenylate kinase: R3I39_00195.
  D-Glyceraldehyde 3-phosphate + Pyruvate => 1-Deoxy-D-xylulose 5-phosphate. Pyruvate + D-Glyceraldehyde 3-phosphate <=> 1-Deoxy-D-xylulose 5-phosphate + CO2 (R05636, EC 2.2.1.7). Catalysed by 1-deoxy-D-xylulose-5-phosphate synthase: dxs (R3I39_08920).
  [Enzyme]-cysteine + L-Cysteine => [Enzyme]-S-sulfanylcysteine. [Enzyme]-cysteine + L-Cysteine <=> [Enzyme]-S-sulfanylcysteine + L-Alanine (R07460, EC 2.8.1.7). Catalysed by cysteine desulfurase: R3I39_05640.

Name of this pathway: Thiamine metabolism - Actinomyces urogenitalis
KEGG pathway auo00730
Class: Metabolism > Metabolism of cofactors and vitamins
